MapMan bin: Nucleotide metabolism > pyrimidines > catabolism > cytidine deaminase
Species: Daucus carota
Database: MapMan bin assignment (PLAZA 5.0)
Identifier: 6.2.4.2
Parent bin: Nucleotide metabolism > pyrimidines > catabolism

Genes assigned to this bin (1):
- DCAR_024687
